# Cornified envelope formation - Venturia canescens
KEGG pathway vcan04382
Organism: Venturia canescens (Eukaryotes > Animals > Insects > Hymenoptera)
Projected from a reference pathway through KEGG orthologs, so not all of it need apply to this organism.
Class: Organismal Systems > Development and regeneration

Genes
- pyd (122407035): tight junction protein ZO-1-like isoform X1 [K05701]
- shot (122406052): microtubule-actin cross-linking factor 1 isoform X1 [K10382]
- LanA (122405605): laminin subunit alpha [K06240]
- 122411002: collagen alpha-2(IV) chain-like isoform X1 [K06237]
- Col4a1 (122411746): collagen alpha-1(IV) chain [K06237]
- vkg (122411747): collagen alpha-1(IV) chain-like [K06237]
- Liprin-gamma (122407416): uncharacterized protein LOC122407416 isoform X1 [K28344]
- Tg (122410779): annulin isoform X1 [K05619; EC 2.3.2.13]
- 122412589: hemocyte protein-glutamine gamma-glutamyltransferase-like [K05619; EC 2.3.2.13]
- 122409175: elongation of very long chain fatty acids protein 1-like [K10247; EC 2.3.1.199]
- 122406768: elongation of very long chain fatty acids protein 4-like [K10249; EC 2.3.1.199]
- Fatp3 (122407739): long-chain fatty acid transport protein 4-like [K08745; EC 6.2.1.-]
- Fatp1 (122410620): long-chain fatty acid transport protein 4 isoform X1 [K08745; EC 6.2.1.-]
- 122411249: long-chain fatty acid transport protein 4-like [K08745; EC 6.2.1.-]
- lace (122412117): serine palmitoyltransferase 2 [K00654; EC 2.3.1.50]
- Spt-I (122418381): serine palmitoyltransferase 1 [K00654; EC 2.3.1.50]
- Kdsr (122411988): 3-ketodihydrosphingosine reductase [K04708; EC 1.1.1.102]
- GlcT (122406747): ceramide glucosyltransferase [K00720; EC 2.4.1.80]
- 122412216: lysosomal acid glucosylceramidase-like [K01201; EC 3.2.1.45]
- 122412300: lysosomal acid glucosylceramidase-like [K01201; EC 3.2.1.45]
- 122413213: non-lysosomal glucosylceramidase [K17108; EC 3.2.1.45]
- mts (122411524): serine/threonine-protein phosphatase 2A catalytic subunit alpha isoform [K04382; EC 3.1.3.16]
- Pp2A-29B (122412820): serine/threonine-protein phosphatase 2A 65 kDa regulatory subunit [K03456]
- tws (122406880): serine/threonine-protein phosphatase 2A 55 kDa regulatory subunit [K04354]
- 122410297: uncharacterized protein LOC122410297 isoform X1 [K11583]
- 122412654: serine/threonine-protein phosphatase 2A regulatory subunit B'' subunit gamma-like [K11583]
- 122409843: serine/threonine-protein phosphatase 2A 56 kDa regulatory subunit gamma isoform-like isoform X1 [K11584]
- wdb (122410135): serine/threonine-protein phosphatase 2A 56 kDa regulatory subunit epsilon isoform [K11584]
- 122414227: furin-like protease 1 isoform X1 [K01349; EC 3.4.21.75]
- 122406789: bleomycin hydrolase [K01372; EC 3.4.22.40]
